EMBL GEMs Pseudomonas lutea DSM 17257: Transport, Inner Membrane (part 1 of 2)
Organism: Pseudomonas lutea DSM 17257
175 reactions and 187 genes.
The model file names no subsystems; reactions are grouped by the subsystem or pathway that their identifiers have in BiGG, VMH, KEGG or MetaCyc, so a group may be only a fragment of its pathway.

reaction | equation | compartment | EC | gene rule | PMID
12DGR161tipp: 1,2 diacylglycerol transport via flipping (periplasm to cytoplasm, n-C16:1) | 1,2-Diacyl-sn-glycerol (dihexadec-9-enoyl, n-C16:1) [periplasm] -> 1,2-Diacyl-sn-glycerol (dihexadec-9-enoyl, n-C16:1) [cytosol] | several | - | - | -
12DGR181tipp: 1,2 diacylglycerol transport via flipping (periplasm to cytoplasm, n-C18:1) | 1,2-Diacyl-sn-glycerol (dioctadec-11-enoyl, n-C18:1) [periplasm] -> 1,2-Diacyl-sn-glycerol (dioctadec-11-enoyl, n-C18:1) [cytosol] | several | - | - | -
12PPDRtpp: (R)-Propane-1,2-diol facilitated transport (periplasm) | (R)-Propane-1,2-diol [periplasm] <-> (R)-Propane-1,2-diol [cytosol] | several | - | - | -
2AGPE140tipp: 2-Acyl-sn-glycero-3-phosphoethanolamine (n-C14:0) transporter via facilitated diffusion (periplasm) | 2-Acyl-sn-glycero-3-phosphoethanolamine (n-C14:0) [periplasm] -> 2-Acyl-sn-glycero-3-phosphoethanolamine (n-C14:0) [cytosol] | several | - | - | -
2AGPE141tipp: 2-Acyl-sn-glycero-3-phosphoethanolamine (n-C14:1) transporter via facilitated diffusion (periplasm) | 2-Acyl-sn-glycero-3-phosphoethanolamine (n-C14:1) [periplasm] -> 2-Acyl-sn-glycero-3-phosphoethanolamine (n-C14:1) [cytosol] | several | - | - | -
2AGPE160tipp: 2-Acyl-sn-glycero-3-phosphoethanolamine (n-C16:0) transporter via facilitated diffusion (periplasm) | 2-Acyl-sn-glycero-3-phosphoethanolamine (n-C16:0) [periplasm] -> 2-Acyl-sn-glycero-3-phosphoethanolamine (n-C16:0) [cytosol] | several | - | - | -
2AGPE180tipp: 2-Acyl-sn-glycero-3-phosphoethanolamine (n-C18:0) transporter via facilitated diffusion (periplasm) | 2-Acyl-sn-glycero-3-phosphoethanolamine (n-C18:0) [periplasm] -> 2-Acyl-sn-glycero-3-phosphoethanolamine (n-C18:0) [cytosol] | several | - | - | -
2DHGLCNkt_tpp: 2DHGLCNkt tpp | H+ [periplasm] + 2-Dehydro-D-gluconate [periplasm] -> H+ [cytosol] + 2-Dehydro-D-gluconate [cytosol] | several | - | WP_037009739.1 | -
3_4DHBZ1t_pp: 3,4DHBZ1t LPAREN pp RPAREN | H+ [periplasm] + 3,4-Dihydroxybenzoate [periplasm] <-> H+ [cytosol] + 3,4-Dihydroxybenzoate [cytosol] | several | - | WP_037011147.1 | -
3OXOADPt_pp: 3OXOADPt LPAREN pp RPAREN | H+ [periplasm] + 3-Oxoadipate [periplasm] <-> H+ [cytosol] + 3-Oxoadipate [cytosol] | several | - | WP_037014486.1 | -
4HOXPACt2pp: 4 hydroxyphenylacetate transport in via proton symport periplasm | H+ [periplasm] + 4-Hydroxyphenylacetate [periplasm] -> H+ [cytosol] + 4-Hydroxyphenylacetate [cytosol] | several | - | WP_037010144.1 or WP_037011227.1 or WP_037013716.1 or WP_037013855.1 or WP_052075211.1 | -
ABUTt2pp: 4-aminobutyrate transport in via proton symport (periplasm) | 4-Aminobutanoate [periplasm] + H+ [periplasm] -> 4-Aminobutanoate [cytosol] + H+ [cytosol] | several | - | WP_037016311.1 | -
ACONCtupp: Cisaconitate transport periplasm | Cis-Aconitate [periplasm] -> Cis-Aconitate [cytosol] | several | - | - | -
ACt2rpp: Acetate reversible transport via proton symport (periplasm) | Acetate [periplasm] + H+ [periplasm] <-> Acetate [cytosol] + H+ [cytosol] | several | - | WP_037013217.1 | -
ACt4pp: Na+/Acetate symport (periplasm) | Acetate [periplasm] + Sodium [periplasm] <-> Acetate [cytosol] + Sodium [cytosol] | several | - | WP_037013820.1 | -
ADEt2rpp: Adenine transport via proton symport (reversible) (periplasm) | Adenine [periplasm] + H+ [periplasm] <-> Adenine [cytosol] + H+ [cytosol] | several | - | WP_037011450.1 or WP_052075165.1 | -
AKGt2rpp: 2-oxoglutarate reversible transport via symport (periplasm) | 2-Oxoglutarate [periplasm] + H+ [periplasm] <-> 2-Oxoglutarate [cytosol] + H+ [cytosol] | several | - | WP_037009604.1 or WP_037014454.1 | -
ALAALAabcpp: D-alanyl-D-alanine (DalaDala) transport via ABC system (periplasm) | ATP [cytosol] + H2O [cytosol] + D-Alanyl-D-alanine [periplasm] -> ADP [cytosol] + D-Alanyl-D-alanine [cytosol] + H+ [cytosol] + Phosphate [cytosol] | several | - | (WP_037010410.1 and WP_037010411.1 and WP_037010413.1 and WP_037010418.1 and WP_037010420.1) or (WP_037012628.1 and WP_037012635.1 and WP_037012637.1 and WP_037012639.1 and WP_037012641.1) | -
ALAt4pp: L-alanine transport in via sodium symport (periplasm) | L-Alanine [periplasm] + Sodium [periplasm] -> L-Alanine [cytosol] + Sodium [cytosol] | several | - | WP_037016805.1 | -
ALLTNt2rpp: Allantoin transport in via proton symport (periplasm) | Allantoin [periplasm] + H+ [periplasm] <-> Allantoin [cytosol] + H+ [cytosol] | several | - | WP_037011943.1 | -
ASO3t8pp: Arsenite efflux via ATP hydrolysis (periplasm) | Arsenite [cytosol] + ATP [cytosol] + H2O [cytosol] -> ADP [cytosol] + H+ [cytosol] + Phosphate [cytosol] + Arsenite [periplasm] | several | 3.6.3.16 | WP_037011713.1 | -
ASO4rt2rpp: Arsenate reversible transport via symport (periplasm) | H+ [periplasm] + Arsenate [periplasm] <-> Arsenate [cytosol] + H+ [cytosol] | several | - | - | -
ASPabcpp: L-aspartate transport via ABC system (periplasm) | ATP [cytosol] + H2O [cytosol] + L-Aspartate [periplasm] -> ADP [cytosol] + L-Aspartate [cytosol] + H+ [cytosol] + Phosphate [cytosol] | several | 3.6.3.21 | (WP_037012307.1 and WP_037012309.1 and WP_037012311.1 and WP_037012313.1) or (WP_037014923.1 and WP_037014926.1 and WP_037014929.1 and WP_037014931.1) | -
ASPt2_2pp: Aspartate transport via proton symport (2 H) (periplasm) | L-Aspartate [periplasm] + 2 H+ [periplasm] -> L-Aspartate [cytosol] + 2 H+ [cytosol] | several | - | WP_037009069.1 or WP_037013217.1 | -
ASPt2pp: L-aspartate transport in via proton symport (periplasm) | L-Aspartate [periplasm] + H+ [periplasm] -> L-Aspartate [cytosol] + H+ [cytosol] | several | - | WP_037017120.1 | -
BTOHt2rpp: Butanol transport via proton symport (periplasm) | H+ [periplasm] + Butanol [periplasm] <-> H+ [cytosol] + Butanol [cytosol] | several | - | - | -
BUTSO3abcpp: Butanesulfonate transport via ABC system (periplasm) | ATP [cytosol] + H2O [cytosol] + Butanesulfonate [periplasm] -> ADP [cytosol] + Butanesulfonate [cytosol] + H+ [cytosol] + Phosphate [cytosol] | several | - | (WP_037010944.1 and WP_037011800.1 and WP_081955292.1) or (WP_037010944.1 and WP_070356532.1 and WP_081955292.1) | -
BUTt2rpp: Butyrate transport via proton symport, reversible (periplasm) | Butyrate (n-C4:0) [periplasm] + H+ [periplasm] <-> Butyrate (n-C4:0) [cytosol] + H+ [cytosol] | several | - | WP_037013418.1 | -
BZt1pp: Benzoate transport in via proton symport (periplasm) | H+ [periplasm] + Benzoate [periplasm] -> H+ [cytosol] + Benzoate [cytosol] | several | - | WP_037011147.1 or WP_037013217.1 | -
CGLYabcpp: L-Cysteinylglycine (Cys-Gly) transport via ABC system (periplasm) | ATP [cytosol] + H2O [cytosol] + Cys-Gly [periplasm] -> ADP [cytosol] + Cys-Gly [cytosol] + H+ [cytosol] + Phosphate [cytosol] | several | - | WP_037012628.1 and WP_037012635.1 and WP_037012637.1 and WP_037012639.1 and WP_037012641.1 | -
CHLabcpp: Choline transport via ABC system (periplasm) | ATP [cytosol] + H2O [cytosol] + Choline [periplasm] -> ADP [cytosol] + Choline [cytosol] + H+ [cytosol] + Phosphate [cytosol] | several | - | (WP_037012653.1 and WP_037013288.1 and WP_081955354.1) or (WP_037012654.1 and WP_037013288.1 and WP_081955354.1) | -
CHLt2pp: Choline transport via proton symport (periplasm) | Choline [periplasm] + H+ [periplasm] -> Choline [cytosol] + H+ [cytosol] | several | - | WP_037018743.1 | -
CITt_kt: CITt kt | Citrate [periplasm] + H+ [periplasm] -> Citrate [cytosol] + H+ [cytosol] | several | - | WP_037009544.1 or WP_037011347.1 or WP_037017148.1 | -
CO2tpp: CO2 transporter via diffusion (periplasm) | CO2 [periplasm] <-> CO2 [cytosol] | several | - | none (spontaneous) | -
CRNabcpp: L-carnitine transport via ABC system (periplasm) | ATP [cytosol] + H2O [cytosol] + L-Carnitine [periplasm] -> ADP [cytosol] + L-Carnitine [cytosol] + H+ [cytosol] + Phosphate [cytosol] | several | - | (WP_037012653.1 and WP_037013288.1 and WP_081955354.1) or (WP_037012654.1 and WP_037013288.1 and WP_081955354.1) or (WP_037016139.1 and WP_037016142.1 and WP_081955433.1) | -
CRNt2rpp: L-carnitine outward transport (H+ antiport) | L-Carnitine [periplasm] + H+ [periplasm] <-> L-Carnitine [cytosol] + H+ [cytosol] | several | - | WP_037012863.1 or WP_037016778.1 | -
CRNDabcpp: D-carnitine transport via ABC system (periplasm) | ATP [cytosol] + H2O [cytosol] + D-Carnitine [periplasm] -> ADP [cytosol] + D-Carnitine [cytosol] + H+ [cytosol] + Phosphate [cytosol] | several | - | WP_037016139.1 and WP_037016142.1 and WP_081955433.1 | -
CRNDt2rpp: D-carnitine outward transport (H+ antiport) | D-Carnitine [periplasm] + H+ [periplasm] <-> D-Carnitine [cytosol] + H+ [cytosol] | several | - | WP_037012863.1 or WP_037016778.1 | -
CTBTabcpp: Crotonobetaine transport via ABC system (periplasm) | ATP [cytosol] + H2O [cytosol] + Crotonobetaine [periplasm] -> ADP [cytosol] + Crotonobetaine [cytosol] + H+ [cytosol] + Phosphate [cytosol] | several | - | WP_037016139.1 and WP_037016142.1 and WP_081955433.1 | -
CTBTt2rpp: Cronobetaine outward transport (H+ antiport) | Crotonobetaine [periplasm] + H+ [periplasm] <-> Crotonobetaine [cytosol] + H+ [cytosol] | several | - | WP_037012863.1 or WP_037016778.1 | -
DALAt2pp: D-alanine transport in via proton symport (periplasm) | D-Alanine [periplasm] + H+ [periplasm] -> D-Alanine [cytosol] + H+ [cytosol] | several | - | - | -
D_LACt2pp: D-lactate transport via proton symport (periplasm) | H+ [periplasm] + D-Lactate [periplasm] <-> H+ [cytosol] + D-Lactate [cytosol] | several | - | WP_037012105.1 or WP_037015177.1 | -
DRIBtpp: Deoxy D ribose transport via proton symport periplasm | H+ [periplasm] + Deoxyribose [periplasm] <-> H+ [cytosol] + Deoxyribose [cytosol] | several | - | WP_037009135.1 | -
ETHSO3abcpp: Ethanesulfonate transport via ABC system (periplasm) | ATP [cytosol] + H2O [cytosol] + Ethanesulfonate [periplasm] -> ADP [cytosol] + Ethanesulfonate [cytosol] + H+ [cytosol] + Phosphate [cytosol] | several | - | (WP_037010944.1 and WP_037011800.1 and WP_081955292.1) or (WP_037010944.1 and WP_070356532.1 and WP_081955292.1) or (WP_037016235.1 and WP_037016238.1 and WP_037016241.1) or (WP_037016250.1 and WP_037016252.1 and WP_037016254.1) | -
ETOHtrpp: Ethanol reversible transport via diffusion (periplasm) | Ethanol [periplasm] <-> Ethanol [cytosol] | several | - | none (spontaneous) | -
FACOAL40It2pp: Fatty-acid--CoA ligase (isobutanoate transport via vectoral Co-A coupling) | ATP [cytosol] + CoA [cytosol] + H+ [periplasm] + Isobutyrate [periplasm] -> AMP [cytosol] + H+ [cytosol] + Diphosphate [cytosol] + Isobutyryl-CoA [cytosol] | several | - | - | -
FE2Gabcpp: Iron (II) transport via ABC system (GTP) (periplasm) | GTP [cytosol] + H2O [cytosol] + Fe2+ [periplasm] -> Fe2+ [cytosol] + GDP [cytosol] + H+ [cytosol] + Phosphate [cytosol] | several | - | WP_037018232.1 | -
FE3Gabcpp: Iron (III) transport via ABC system (GTP) (periplasm) | GTP [cytosol] + H2O [cytosol] + Fe3+ [periplasm] -> Fe3+ [cytosol] + GDP [cytosol] + H+ [cytosol] + Phosphate [cytosol] | several | - | WP_037018232.1 | -
FEENTER2tpp: Enterochelin transport2 via ABC system periplasm | ATP [cytosol] + Enterochelin [cytosol] + H2O [cytosol] -> ADP [cytosol] + H+ [cytosol] + Phosphate [cytosol] + Enterochelin [periplasm] | several | - | WP_037018118.1 | -
FEENTERtpp: Enterochelin transport (secretion) | Enterochelin [cytosol] + H+ [periplasm] -> H+ [cytosol] + Enterochelin [periplasm] | several | - | WP_037018410.1 | -
FUCtpp: L-fucose transport via proton symport (periplasm) | L-Fucose [periplasm] + H+ [periplasm] <-> L-Fucose [cytosol] + H+ [cytosol] | several | - | WP_052074952.1 | -
FUMt2_2pp: Fumarate transport via proton symport (2 H) (periplasm) | Fumarate [periplasm] + 2 H+ [periplasm] -> Fumarate [cytosol] + 2 H+ [cytosol] | several | - | WP_037009069.1 or WP_037013217.1 | -
G3PEabcpp: Sn-glycerol-3-phosphoethanolamine transport via ABC system (periplasm) | ATP [cytosol] + H2O [cytosol] + Sn-Glycero-3-phosphoethanolamine [periplasm] -> ADP [cytosol] + Sn-Glycero-3-phosphoethanolamine [cytosol] + H+ [cytosol] + Phosphate [cytosol] | several | - | - | -
G3PGabcpp: Sn-glycerol-3-phosphoglycerol transport via ABC system (periplasm) | ATP [cytosol] + H2O [cytosol] + Glycerophosphoglycerol [periplasm] -> ADP [cytosol] + Glycerophosphoglycerol [cytosol] + H+ [cytosol] + Phosphate [cytosol] | several | - | - | -
GALCTNLt2pp: L-galactonate transport via proton symport (periplasm) | L-Galactonate [periplasm] + H+ [periplasm] -> L-Galactonate [cytosol] + H+ [cytosol] | several | - | WP_052075211.1 | -
GALCTNt2pp: D-galactonate transport via proton symport (periplasm) | D-Galactonate [periplasm] + H+ [periplasm] -> D-Galactonate [cytosol] + H+ [cytosol] | several | - | WP_037009360.1 | -
GALCTt2rpp: D-galactarte transport via proton symport, reversible (periplasm) | D-Galactarate [periplasm] + H+ [periplasm] <-> D-Galactarate [cytosol] + H+ [cytosol] | several | - | WP_037012617.1 | -
GALURt2rpp: D-galacturonate transport via proton symport, reversible (periplasm) | D-Galacturonate [periplasm] + H+ [periplasm] <-> D-Galacturonate [cytosol] + H+ [cytosol] | several | - | WP_037011716.1 or WP_037019031.1 | -
GLCabcpp: D-glucose transport via ABC system (periplasm) | ATP [cytosol] + H2O [cytosol] + D-Glucose [periplasm] -> ADP [cytosol] + D-Glucose [cytosol] + H+ [cytosol] + Phosphate [cytosol] | several | 3.6.3.17 | WP_037014841.1 and WP_037014842.1 and WP_037014845.1 and WP_037014847.1 | -
GLCNt2rpp: D-gluconate transport via proton symport, reversible (periplasm) | D-Gluconate [periplasm] + H+ [periplasm] <-> D-Gluconate [cytosol] + H+ [cytosol] | several | - | WP_037009175.1 or WP_037018942.1 | -
GLCRt2rpp: D-glucarate transport via proton symport, reversible (periplasm) | D-Glucarate [periplasm] + H+ [periplasm] <-> D-Glucarate [cytosol] + H+ [cytosol] | several | - | WP_037012617.1 | -
GLCURt2rpp: D-glucuronate transport via proton symport, reversible (periplasm) | D-Glucuronate [periplasm] + H+ [periplasm] <-> D-Glucuronate [cytosol] + H+ [cytosol] | several | - | WP_037011716.1 or WP_037019031.1 or WP_052075392.1 | -
GLUabcpp: L-glutamate transport via ABC system (periplasm) | ATP [cytosol] + H2O [cytosol] + L-Glutamate [periplasm] -> ADP [cytosol] + L-Glutamate [cytosol] + H+ [cytosol] + Phosphate [cytosol] | several | 3.6.3.21 | (WP_037012307.1 and WP_037012309.1 and WP_037012311.1 and WP_037012313.1) or (WP_037014923.1 and WP_037014926.1 and WP_037014929.1 and WP_037014931.1) | -
GLUt2rpp: L-glutamate transport via proton symport, reversible (periplasm) | L-Glutamate [periplasm] + H+ [periplasm] <-> L-Glutamate [cytosol] + H+ [cytosol] | several | - | WP_037017120.1 | -
GLYBabcpp: Glycine betaine transport via ABC system (periplasm) | ATP [cytosol] + H2O [cytosol] + Glycine betaine [periplasm] -> ADP [cytosol] + Glycine betaine [cytosol] + H+ [cytosol] + Phosphate [cytosol] | several | - | (WP_037012653.1 and WP_037013288.1 and WP_081955354.1) or (WP_037012654.1 and WP_037013288.1 and WP_081955354.1) or (WP_037015922.1 and WP_037015925.1 and WP_037015927.1) | -
GLYBt2pp: Glycine betaine transport via proton symport (periplasm) | Glycine betaine [periplasm] + H+ [periplasm] -> Glycine betaine [cytosol] + H+ [cytosol] | several | - | WP_037012863.1 | -
GLYC3Pt6pp: Glycerol-3-phosphate : phosphate antiporter (periplasm) | Phosphate [cytosol] + Glycerol 3-phosphate [periplasm] -> Glycerol 3-phosphate [cytosol] + Phosphate [periplasm] | several | - | WP_037016518.1 | -
GLYCAt2rpp: D-glycerate transport via proton symport, reversible (periplasm) | (R)-Glycerate [periplasm] + H+ [periplasm] <-> (R)-Glycerate [cytosol] + H+ [cytosol] | several | - | WP_037012617.1 | -
GLYCLTt2rpp: Glycolate transport via proton symport, reversible (periplasm) | Glycolate [periplasm] + H+ [periplasm] <-> Glycolate [cytosol] + H+ [cytosol] | several | - | WP_037012105.1 or WP_037015177.1 | -
GLYCLTt4pp: Glycolate transport via sodium symport (periplasm) | Glycolate [periplasm] + Sodium [periplasm] -> Glycolate [cytosol] + Sodium [cytosol] | several | - | WP_037013820.1 | -
GLYCtpp: Glycerol transport via channel (periplasm) | Glycerol [cytosol] <-> Glycerol [periplasm] | several | - | none (spontaneous) | -
GLYt4pp: Glycine transport in via sodium symport (periplasm) | Glycine [periplasm] + Sodium [periplasm] -> Glycine [cytosol] + Sodium [cytosol] | several | - | WP_037016805.1 | -
GUAt2pp: Guanine transport in via proton symport (periplasm) | Guanine [periplasm] + H+ [periplasm] -> Guanine [cytosol] + H+ [cytosol] | several | - | WP_052075165.1 | -
GUAtpp: Guanine transport via diffusion (periplasm) | Guanine [periplasm] <-> Guanine [cytosol] | several | - | WP_037018496.1 | -
H2Otpp: H2O transport via diffusion (periplasm) | H2O [periplasm] <-> H2O [cytosol] | several | - | none (spontaneous) | -
H2tpp: Hydrogen transport diffusion (periplasm) | H2 [periplasm] <-> H2 [cytosol] | several | - | none (spontaneous) | -
HEXt2rpp: Hexanoate transport via proton symport, reversible (periplasm) | H+ [periplasm] + Hexanoate (n-C6:0) [periplasm] <-> H+ [cytosol] + Hexanoate (n-C6:0) [cytosol] | several | - | WP_037013418.1 | -
HISabcpp: L-histidine transport via ABC system (periplasm) | ATP [cytosol] + H2O [cytosol] + L-Histidine [periplasm] -> ADP [cytosol] + H+ [cytosol] + L-Histidine [cytosol] + Phosphate [cytosol] | several | 3.6.3.21 | (WP_037009814.1 and WP_037017574.1) or (WP_037012260.1 and WP_037012262.1 and WP_037012264.1 and WP_037012269.1) or (WP_037012262.1 and WP_037012264.1 and WP_037012269.1 and WP_037012680.1) or (WP_037014923.1 and WP_037014926.1 and WP_037014929.1 and WP_037014931.1) | -
HYXNtpp: Hypoxanthine transport (periplasm) | Hypoxanthine [periplasm] <-> Hypoxanthine [cytosol] | several | - | - | -
ICITt_kt: ICITt kt | H+ [periplasm] + Isocitrate [periplasm] <-> H+ [cytosol] + Isocitrate [cytosol] | several | - | WP_037009544.1 or WP_037011347.1 or WP_037017148.1 | -
ILEabcpp: L-isoleucine transport via ABC system (periplasm) | ATP [cytosol] + H2O [cytosol] + L-Isoleucine [periplasm] -> ADP [cytosol] + H+ [cytosol] + L-Isoleucine [cytosol] + Phosphate [cytosol] | several | - | (WP_037014923.1 and WP_037014926.1 and WP_037014929.1 and WP_037014931.1) or (WP_037012208.1 and WP_037012211.1 and WP_037012212.1 and WP_037012214.1 and WP_037012216.1) or (WP_037015659.1 and WP_037015662.1 and WP_037015665.1 and WP_037015668.1 and WP_037015671.1) | -
ILEt2rpp: L-isoleucine reversible transport via proton symport (periplasm) | H+ [periplasm] + L-Isoleucine [periplasm] <-> H+ [cytosol] + L-Isoleucine [cytosol] | several | - | WP_037009401.1 | -
ISETACabcpp: Isethionate transport via ABC system (periplasm) | ATP [cytosol] + H2O [cytosol] + Isethionic acid [periplasm] -> ADP [cytosol] + H+ [cytosol] + Isethionic acid [cytosol] + Phosphate [cytosol] | several | - | (WP_037010944.1 and WP_037011800.1 and WP_081955292.1) or (WP_037010944.1 and WP_070356532.1 and WP_081955292.1) or (WP_037016235.1 and WP_037016238.1 and WP_037016241.1) or (WP_037016250.1 and WP_037016252.1 and WP_037016254.1) | -
LCTSt3ipp: Lactose transport via proton aniport (periplasm) | Lactose [cytosol] + H+ [periplasm] -> H+ [cytosol] + Lactose [periplasm] | several | - | WP_037015313.1 | -
LEUabcpp: L-leucine transport via ABC system (periplasm) | ATP [cytosol] + H2O [cytosol] + L-Leucine [periplasm] -> ADP [cytosol] + H+ [cytosol] + L-Leucine [cytosol] + Phosphate [cytosol] | several | - | (WP_037014923.1 and WP_037014926.1 and WP_037014929.1 and WP_037014931.1) or (WP_037012208.1 and WP_037012211.1 and WP_037012212.1 and WP_037012214.1 and WP_037012216.1) or (WP_037015659.1 and WP_037015662.1 and WP_037015665.1 and WP_037015668.1 and WP_037015671.1) | -
LEUt2rpp: L-leucine reversible transport via proton symport (periplasm) | H+ [periplasm] + L-Leucine [periplasm] <-> H+ [cytosol] + L-Leucine [cytosol] | several | - | WP_037009401.1 | -
L_LACt2rpp: L-lactate reversible transport via proton symport (periplasm) | H+ [periplasm] + L-Lactate [periplasm] <-> H+ [cytosol] + L-Lactate [cytosol] | several | - | WP_037012105.1 or WP_037015177.1 | -
MALDt2_2pp: D-Malate transport via proton symport (2 H) (periplasm) | 2 H+ [periplasm] + D-Malate [periplasm] -> 2 H+ [cytosol] + D-Malate [cytosol] | several | - | WP_037009069.1 | -
MALt2_2pp: Malate transport via proton symport (2 H) (periplasm) | 2 H+ [periplasm] + L-Malate [periplasm] -> 2 H+ [cytosol] + L-Malate [cytosol] | several | - | WP_037009069.1 or WP_037013217.1 | -
MEOHtrpp: Methanol reversible transport via diffusion (periplasm) | Methanol [periplasm] <-> Methanol [cytosol] | several | - | none (spontaneous) | -
METabcpp: L-methionine transport via ABC system (periplasm) | ATP [cytosol] + H2O [cytosol] + L-Methionine [periplasm] -> ADP [cytosol] + H+ [cytosol] + L-Methionine [cytosol] + Phosphate [cytosol] | several | - | (WP_037017064.1 and WP_037018721.1) or (WP_037017060.1 and WP_037017064.1 and WP_037018721.1) or (WP_037017064.1 and WP_037018700.1 and WP_037018721.1) or (WP_037014923.1 and WP_037014926.1 and WP_037014929.1 and WP_037014931.1) | -
MSO3abcpp: Methanesulfonate transport via ABC system (periplasm) | ATP [cytosol] + H2O [cytosol] + Methanesulfonate [periplasm] -> ADP [cytosol] + H+ [cytosol] + Methanesulfonate [cytosol] + Phosphate [cytosol] | several | - | (WP_037010944.1 and WP_037011800.1 and WP_081955292.1) or (WP_037010944.1 and WP_070356532.1 and WP_081955292.1) or (WP_037016235.1 and WP_037016238.1 and WP_037016241.1) or (WP_037016250.1 and WP_037016252.1 and WP_037016254.1) | -
NO3abcpp: Nitrate transport via ABC system (periplasm) | ATP [cytosol] + H2O [cytosol] + Nitrate [periplasm] -> ADP [cytosol] + H+ [cytosol] + Nitrate [cytosol] + Phosphate [cytosol] | several | 3.6.3.26 | WP_037011029.1 and WP_037014405.1 | -
OAAt2_2pp: Oxaloacetate transport via proton symport 2 H  periplasm | 2 H+ [periplasm] + Oxaloacetate [periplasm] -> 2 H+ [cytosol] + Oxaloacetate [cytosol] | several | - | WP_037009069.1 | -
OROTt2_2pp: Orotate transport via proton symport (2 H) (periplasm) | 2 H+ [periplasm] + Orotate [periplasm] -> 2 H+ [cytosol] + Orotate [cytosol] | several | - | WP_037009069.1 | -
OXFOt4pp: Oxalate:Formate antiporter (periplasm) | Formate [cytosol] + Oxalate [periplasm] <-> Oxalate [cytosol] + Formate [periplasm] | several | - | - | -
PA120abcpp: Phosphatidate transport via ABC system (n-C12:0, periplasm) | ATP [cytosol] + H2O [cytosol] + 1,2-didodecanoyl-sn-glycerol 3-phosphate [cytosol] -> ADP [cytosol] + H+ [cytosol] + Phosphate [cytosol] + 1,2-didodecanoyl-sn-glycerol 3-phosphate [periplasm] | several | - | WP_037009973.1 or WP_037013447.1 or WP_037014019.1 | -
PA140abcpp: Phosphatidate transport via ABC system (n-C14:0, periplasm) | ATP [cytosol] + H2O [cytosol] + 1,2-ditetradecanoyl-sn-glycerol 3-phosphate [cytosol] -> ADP [cytosol] + H+ [cytosol] + Phosphate [cytosol] + 1,2-ditetradecanoyl-sn-glycerol 3-phosphate [periplasm] | several | - | WP_037009973.1 or WP_037013447.1 or WP_037014019.1 | -